Organism: Natronobeatus ordinarius WLHSJ27, genome GCF_024362485.1 (Euryarchaeota); 19 of 24 orthologous groups of one pathway present.

- CysG, Uroporphyrinogen-III C-methyltransferase (COG0007; EC 2.1.1.107): NMQ09_RS13050 (WP_255191019.1, 286 aa)
- CobF, Precorrin-2 methylase (COG2243; EC 2.1.1.130): NMQ09_RS13065 (WP_255191022.1, 246 aa)
- CobJ, Precorrin-3B methylase (COG1010; EC 2.1.1.131): NMQ09_RS13170 (WP_255191043.1, 299 aa), NMQ09_RS13175 (WP_255191044.1, 345 aa)
- CobM, Precorrin-4 methylase (COG2875; EC 2.1.1.133;EC 2.1.1.271): NMQ09_RS13070 (WP_255191023.1, 267 aa)
- CobL, Precorrin-6B methylase 1 (COG2241; EC 2.1.1.132): NMQ09_RS13220 (WP_255191053.1, 264 aa)
- CobL, Precorrin-6B methylase 2 (COG2242; EC 2.1.1.132): NMQ09_RS10290 (WP_255194494.1, 305 aa), NMQ09_RS13060 (WP_255191021.1, 185 aa), NMQ09_RS13755 (WP_255191152.1, 303 aa)
- CobH, Precorrin-8X methylmutase CbiC/CobH (COG2082; EC 5.4.99.61): NMQ09_RS13215 (WP_255191052.1, 252 aa)
- CobB, Cobyrinic acid a,c-diamide synthase (COG1797; EC 6.3.5.9;EC6.3.5.11): NMQ09_RS13225 (WP_255191054.1, 439 aa)
- CobN, Cobalamin biosynthesis protein CobN, Mg-chelatase (COG1429; EC 6.6.1.2): NMQ09_RS13210 (WP_255191051.1, 1293 aa)
- BtuR, ATP:corrinoid adenosyltransferase (COG2109; EC 2.5.1.17): NMQ09_RS13230 (WP_255191055.1, 229 aa)
- PduO, Cob(II)alamin adenosyltransferase (COG2096; EC 2.5.1.17): NMQ09_RS09000 (WP_255194252.1, 177 aa)
- CobQ, Cobyric acid synthase (COG1492; EC 6.3.5.10): NMQ09_RS15740 (WP_255191535.1, 517 aa)
- CbiB, Cobalamin biosynthesis protein CobD/CbiB (COG1270; EC 6.3.1.10): NMQ09_RS16595 (WP_255191700.1, 309 aa)
- CobY, GTP:adenosylcobinamide-phosphate guanylyltransferase (COG2266; EC 2.7.7.62): NMQ09_RS16585 (WP_255194606.1, 187 aa)
- CobS, Cobalamin synthase CobS (adenosylcobinamide-GDP ribazoletransferase) (COG0368; EC 2.7.8.26): NMQ09_RS16590 (WP_255191699.1, 260 aa)
- SirB, Sirohydrochlorin ferrochelatase (COG2138; EC 4.99.1.3): NMQ09_RS13190 (WP_255191047.1, 410 aa)
- CbiG, Cobalt-precorrin 5A hydrolase (COG2073; EC 3.7.1.12): NMQ09_RS13165 (WP_255191042.1, 321 aa)
- CobT, NaMN:DMB phosphoribosyltransferase (COG2038; EC 2.4.2.21): NMQ09_RS16580 (WP_255191698.1, 343 aa)
- CbiZ, Adenosylcobinamide hydrolase (COG1865; EC 3.5.1.90): NMQ09_RS16570 (WP_255191696.1, 252 aa)
Not found in this genome: CobK (COG2099), CobT2 (COG4547), CobU (COG2087), CbiK (COG4822), CbiD (COG1903)

Pathway or system: Cobalamine/B12 biosynthesis.
